Galactose metabolism in Corynebacterium ulcerans BR AD22
Subsystem of AGORA2 Corynebacterium ulcerans BR AD22, a genome-scale metabolic model of Corynebacterium ulcerans BR AD22, version 2.01. It holds 6 reactions and 11 genes.

1. 2-dehydro-3-deoxy-6-phosphogalactonate aldolase (DDPGALA), EC 4.1.2.21
   2-Dehydro-3-deoxy-D-galactonate 6-phosphate ⇌ Glyceraldehyde 3-phosphate + Pyruvate  (cytosol)
   Genes: WP_013912362.1 or CULC22_RS10255
   MetaNetX MNXR55208

2. Galactokinase (GALK), EC 2.7.1.6
   ATP + D-Galactose → ADP + D-galactopyranose 1-phosphate + proton  (cytosol)
   Genes: CULC22_RS04360 or WP_013911240.1 or CULC22_RS08020 or WP_013911941.1
   MetaNetX MNXR32659

3. Galactose-1-Phosphate Uridylyltransferase (GALT), EC 2.7.7.10, 2.7.7.64
   D-galactopyranose 1-phosphate + proton + UTP ⇌ Diphosphate + UDP-D-galactose(2-)  (cytosol)
   Genes: CULC22_RS04355 or WP_013911239.1
   Rhea 14212; KEGG R00502; MetaNetX MNXR100014

4. UDPglucose 4-Epimerase (UDPG4E), EC 5.1.3.2
   UDPglucose ⇌ UDP-D-galactose(2-)  (cytosol)
   Genes: CULC22_RS06740
   KEGG R00291; MetaNetX MNXR105057

5. UTP-Glucose-1-Phosphate Uridylyltransferase (GALU), EC 2.7.7.9
   D-Glucose 1-phosphate + proton + UTP ⇌ Diphosphate + UDPglucose  (cytosol)
   Genes: CULC22_RS03625
   MetaNetX MNXR69105

6. 1,4-Lactone hydroxyacylhydrolase (LHAH)
   1,4-Lactone + Water ⇌ 4-Hydroxyacid + proton  (cytosol)
   Genes: WP_013911125.1